Vitamins and Cofactor Biosynthesis in Palleronia marisminoris CECT 7066
Subsystem of EMBL GEMs Palleronia marisminoris CECT 7066, a genome-scale metabolic model of Palleronia marisminoris CECT 7066. It holds 4 reactions and 4 genes.
The model file names no subsystems; reactions are grouped by the subsystem or pathway that their identifiers have in BiGG, VMH, KEGG or MetaCyc, so a group may be only a fragment of its pathway.

1. Acyl Carrier Protein Synthase (ACPS), EC 3.6.1.-
   CoA + H2O → 2 H+ + Pantetheine 4'-phosphate + Adenosine 3',5'-bisphosphate  (cytosol)
   Genes: WP_085854455.1

2. Phosphopantothenate-cysteine ligase (PPNCL), EC 6.3.2.5
   D-4'-Phosphopantothenate + CTP + L-Cysteine → N-((R)-4-Phosphopantothenoyl)-L-cysteine + CDP + H+ + Phosphate  (cytosol)
   Genes: WP_085852971.1

3. Oxygen Independent coproporphyrinogen-III oxidase (CPPPGOAN2)
   2 S-Adenosyl-L-methionine + Coproporphyrinogen III + 2 NADPH + 2 Ferredoxin (oxidized form 4:2) → 2 CO2 + 2 5'-Deoxyadenosine + 2 H+ + 2 L-Methionine + 2 NADP+ + Protoporphyrinogen IX + 2 Ferredoxin (reduced form 4:2)  (cytosol)
   Genes: WP_085854465.1

4. 2C-methyl-D-erythritol 2,4 cyclodiphosphate dehydratase (MECDPDH4)
   2-C-methyl-D-erythritol 2,4-cyclodiphosphate + H+ + Ferredoxin (reduced form 4:2) → 1-hydroxy-2-methyl-2-(E)-butenyl 4-diphosphate + H2O + Ferredoxin (oxidized form 4:2)  (cytosol)
   Genes: WP_085852444.1

Genes: WP_085854455.1, WP_085854465.1, WP_085852444.1, WP_085852971.1